Organism: Streptosporangium sandarakinum. Proteins placed by automatic annotation (unreviewed entries).

Sub-pathway: alpha-ribazole from 5,6-dimethylbenzimidazole
Step 1 of 2: nicotinate-nucleotide--dimethylbenzimidazole phosphoribosyltransferase (EC 2.4.2.21). Genes: cobT (HDA43_004088, A0A852UW17)
  5,6-dimethylbenzimidazole + nicotinate beta-D-ribonucleotide = alpha-ribazole 5'-phosphate + nicotinate + H(+) [RHEA:11196]

Pathway: alpha-ribazole biosynthesis (nucleoside biosynthesis) in Streptosporangium sandarakinum.
